Organism: Daphnia longispina. Proteins placed by automatic annotation (unreviewed entries).

Sub-pathway: orotate from (S)-dihydroorotate (quinone route)
Step 1 of 1: dihydroorotate dehydrogenase (quinone) (EC 1.3.5.2). Genes: EOG090X08P9 (A0A4Y7M9C7)
  (S)-dihydroorotate + a quinone = orotate + a quinol [RHEA:30187]

Pathway: UMP biosynthesis via de novo pathway (pyrimidine metabolism) in Daphnia longispina.
